Organism: Ictidomys tridecemlineatus
Source: Rat Genome Database Pathway Ontology annotations
Evidence codes: ISO sequence orthology

Genes annotated directly: ISO from SMPDB (32):
- Adra1a (adrenoceptor alpha 1A)
- Atp1a1 (ATPase Na+/K+ transporting subunit alpha 1)
- Atp1a3 (ATPase Na+/K+ transporting subunit alpha 3)
- Atp1b1 (ATPase Na+/K+ transporting subunit beta 1)
- Atp1b2 (ATPase Na+/K+ transporting subunit beta 2)
- Atp1b3 (ATPase Na+/K+ transporting subunit beta 3)
- Atp1b4 (ATPase Na+/K+ transporting family member beta 4)
- Cacna1a (calcium voltage-gated channel subunit alpha1 A)
- Cacna2d2 (calcium voltage-gated channel auxiliary subunit alpha2delta 2)
- Cacnb1 (calcium voltage-gated channel auxiliary subunit beta 1)
- Chrna4 (cholinergic receptor nicotinic alpha 4 subunit)
- Chrnb2 (cholinergic receptor nicotinic beta 2 subunit)
- Cyp1a2 (cytochrome P450 family 1 subfamily A member 2)
- Drd1 (dopamine receptor D1)
- Fxyd2 (FXYD domain containing ion transport regulator 2)
- Grin1 (glutamate ionotropic receptor NMDA type subunit 1)
- Grin2a (glutamate ionotropic receptor NMDA type subunit 2A)
- Grin3a (glutamate ionotropic receptor NMDA type subunit 3A)
- Htr1a (5-hydroxytryptamine receptor 1A)
- Kcnd2 (potassium voltage-gated channel subfamily D member 2)
- Kcnip2 (potassium voltage-gated channel interacting protein 2)
- LOC101961588 (cytochrome P450 2D17)
- LOC101966280 (sodium/potassium-transporting ATPase subunit alpha-4)
- LOC101966570 (sodium/potassium-transporting ATPase subunit alpha-2)
- Oprm1 (opioid receptor mu 1)
- Pcsk2 (proprotein convertase subtilisin/kexin type 2)
- Pomc (proopiomelanocortin)
- Scn10a (sodium voltage-gated channel alpha subunit 10)
- Scn1b (sodium voltage-gated channel beta subunit 1)
- Slc6a2 (solute carrier family 6 member 2)
- Slc6a3 (solute carrier family 6 member 3)
- Slc6a4 (solute carrier family 6 member 4)

Pathway: imipramine pharmacodynamics pathway
The pathway of imipramine-target interaction and of the biochemical or physiological responses to drug. The drug is used in the treatment of major depression and its effect results from inhibition of serotonin and norepinephrine neurotransmitter reuptake. Genetic variations can cause differences in the response of the organism to the drug.
Identifier: PW:0001987
Parent terms: is a imipramine drug pathway
